MapMan bin: Photosynthesis > photophosphorylation > photosystem II > repair and reassembly cycle > assembly factor (HHL1)
Species: Utricularia gibba
Database: MapMan bin assignment (PLAZA 5.0)
Identifier: 1.1.1.4.6
Parent bin: Photosynthesis > photophosphorylation > photosystem II > repair and reassembly cycle

Genes assigned to this bin (1):
- unitig_8.g2912
